# Histidine metabolism - Serratia surfactantfaciens
KEGG pathway ssur00340
Organism: Serratia surfactantfaciens (Prokaryotes > Bacteria > Enterobacteria > Serratia)
Derived from the reference map by orthology, which does not show that the pathway is active here.
Only part of this genome's gene assignments is listed here.
Class: Metabolism > Amino acid metabolism

Histidine biosynthesis, PRPP => histidine (module M00026, complete in this genome):
(1) 5-Phospho-alpha-D-ribose 1-diphosphate <=> 1-(5-Phospho-D-ribosyl)-ATP. Reaction R01071.
(2) 1-(5-Phospho-D-ribosyl)-ATP => Phosphoribosyl-AMP. Reaction R04035.
(3) Phosphoribosyl-AMP => 5-(5-Phospho-D-ribosylaminoformimino)-1-(5-phosphoribosyl)-imidazole-4-carboxamide. Reaction R04037.
(4) 5-(5-Phospho-D-ribosylaminoformimino)-1-(5-phosphoribosyl)-imidazole-4-carboxamide => N-(5'-Phospho-D-1'-ribulosylformimino)-5-amino-1-(5''-phospho-D-ribosyl)-4-imidazolecarboxamide. Reaction R04640.
(5) N-(5'-Phospho-D-1'-ribulosylformimino)-5-amino-1-(5''-phospho-D-ribosyl)-4-imidazolecarboxamide => D-erythro-1-(Imidazol-4-yl)glycerol 3-phosphate. N-(5'-Phospho-D-1'-ribulosylformimino)-5-amino-1-(5''-phospho-D-ribosyl)-4-imidazolecarboxamide + L-Glutamine <=> D-erythro-1-(Imidazol-4-yl)glycerol 3-phosphate + 1-(5'-Phosphoribosyl)-5-amino-4-imidazolecarboxamide + L-Glutamate (R04558, EC 4.3.2.10). Catalysed by imidazole glycerol-phosphate synthase subunit HisF: ATE40_004745.
(6) D-erythro-1-(Imidazol-4-yl)glycerol 3-phosphate => 3-(Imidazol-4-yl)-2-oxopropyl phosphate. D-erythro-1-(Imidazol-4-yl)glycerol 3-phosphate <=> 3-(Imidazol-4-yl)-2-oxopropyl phosphate + H2O (R03457, EC 4.2.1.19). Catalysed by imidazoleglycerol-phosphate dehydratase / histidinol-phosphatase: ATE40_004760.
(7) 3-(Imidazol-4-yl)-2-oxopropyl phosphate <=> L-Histidinol phosphate. L-Histidinol phosphate + 2-Oxoglutarate <=> 3-(Imidazol-4-yl)-2-oxopropyl phosphate + L-Glutamate (R03243, EC 2.6.1.9). Catalysed by histidinol-phosphate aminotransferase: ATE40_004765.
(8) L-Histidinol phosphate => L-Histidinol. L-Histidinol phosphate + H2O <=> L-Histidinol + Orthophosphate (R03013, EC 3.1.3.15). Catalysed by imidazoleglycerol-phosphate dehydratase / histidinol-phosphatase: ATE40_004760.
(9) L-Histidinol => L-Histidinal. L-Histidinol + NAD+ <=> L-Histidinal + NADH + H+ (R03012, EC 1.1.1.23). Catalysed by histidinol dehydrogenase: ATE40_004770.
(10) L-Histidinal => L-Histidine. L-Histidinal + H2O + NAD+ <=> L-Histidine + NADH + H+ (R01163, EC 1.1.1.23). Catalysed by histidinol dehydrogenase: ATE40_004770.

Histidine degradation, histidine => N-formiminoglutamate => glutamate (module M00045, complete in this genome):
(1) L-Histidine => Urocanate. L-Histidine <=> Urocanate + Ammonia (R01168, EC 4.3.1.3). Catalysed by histidine ammonia-lyase: ATE40_000585.
(2) Urocanate => 4-Imidazolone-5-propanoate. 4-Imidazolone-5-propanoate <=> Urocanate + H2O (R02914, EC 4.2.1.49). Catalysed by urocanate hydratase: ATE40_000590.
(3) 4-Imidazolone-5-propanoate => N-Formimino-L-glutamate. 4-Imidazolone-5-propanoate + H2O <=> N-Formimino-L-glutamate (R02288, EC 3.5.2.7). Catalysed by imidazolonepropionase: ATE40_006980.
(4) N-Formimino-L-glutamate => N-Formyl-L-glutamate. N-Formimino-L-glutamate + H2O <=> N-Formyl-L-glutamate + Ammonia (R02286, EC 3.5.3.13). Catalysed by formimidoylglutamate deiminase: ATE40_006990.
(5) N-Formyl-L-glutamate => L-Glutamate. N-Formyl-L-glutamate + H2O <=> Formate + L-Glutamate (R00525, EC 3.5.1.68). Catalysed by N-formylglutamate deformylase: ATE40_006975.

Further reactions:
  Imidazole-4-acetaldehyde => Imidazole-4-acetate. Imidazole-4-acetaldehyde + NAD+ + H2O <=> Imidazole-4-acetate + NADH + H+ (R04065, EC 1.2.1.3). Catalysed by aldehyde dehydrogenase (NAD+): ATE40_008415.

Modules complete in this genome:
  Histidine biosynthesis, PRPP => histidine (M00026)
  Histidine degradation, histidine => N-formiminoglutamate => glutamate (M00045)
